A KEGG organism pathway
Organism: Cytobacillus oceanisediminis (Prokaryotes > Bacteria > Bacilli > Cytobacillus)
The steps and any description are KEGG's general ones. This genome's genes are matched to them by orthology.

Reaction sequence 1
1) 5-Phospho-alpha-D-ribose 1-diphosphate <=> 1-(5-Phospho-D-ribosyl)-ATP. 1-(5-Phospho-D-ribosyl)-ATP + Diphosphate <=> ATP + 5-Phospho-alpha-D-ribose 1-diphosphate (R01071, EC 2.4.2.17). Catalysed by ATP phosphoribosyltransferase: A361_24380; ATP phosphoribosyltransferase regulatory subunit: A361_24385.
2) 1-(5-Phospho-D-ribosyl)-ATP => Phosphoribosyl-AMP. 1-(5-Phospho-D-ribosyl)-ATP + H2O <=> Phosphoribosyl-AMP + Diphosphate (R04035, EC 3.6.1.31). Catalysed by phosphoribosyl-AMP cyclohydrolase / phosphoribosyl-ATP pyrophosphohydrolase: A361_24350.
3) Phosphoribosyl-AMP => 5-(5-Phospho-D-ribosylaminoformimino)-1-(5-phosphoribosyl)-imidazole-4-carboxamide. Phosphoribosyl-AMP + H2O <=> 5-(5-Phospho-D-ribosylaminoformimino)-1-(5-phosphoribosyl)-imidazole-4-carboxamide (R04037, EC 3.5.4.19). Catalysed by phosphoribosyl-AMP cyclohydrolase / phosphoribosyl-ATP pyrophosphohydrolase: A361_24350.
4) 5-(5-Phospho-D-ribosylaminoformimino)-1-(5-phosphoribosyl)-imidazole-4-carboxamide <=> N-(5'-Phospho-D-1'-ribulosylformimino)-5-amino-1-(5''-phospho-D-ribosyl)-4-imidazolecarboxamide (R04640, EC 5.3.1.16). Catalysed by phosphoribosylformimino-5-aminoimidazole carboxamide ribotide isomerase: A361_24360.
5) N-(5'-Phospho-D-1'-ribulosylformimino)-5-amino-1-(5''-phospho-D-ribosyl)-4-imidazolecarboxamide => D-erythro-1-(Imidazol-4-yl)glycerol 3-phosphate. N-(5'-Phospho-D-1'-ribulosylformimino)-5-amino-1-(5''-phospho-D-ribosyl)-4-imidazolecarboxamide + L-Glutamine <=> D-erythro-1-(Imidazol-4-yl)glycerol 3-phosphate + 1-(5'-Phosphoribosyl)-5-amino-4-imidazolecarboxamide + L-Glutamate (R04558, EC 4.3.2.10). Catalysed by imidazole glycerol-phosphate synthase subunit HisF: A361_24355; imidazole glycerol-phosphate synthase subunit HisH: hisH (A361_24365).
6) D-erythro-1-(Imidazol-4-yl)glycerol 3-phosphate => 3-(Imidazol-4-yl)-2-oxopropyl phosphate. D-erythro-1-(Imidazol-4-yl)glycerol 3-phosphate <=> 3-(Imidazol-4-yl)-2-oxopropyl phosphate + H2O (R03457, EC 4.2.1.19). Catalysed by imidazoleglycerol-phosphate dehydratase: A361_24370.
7) 3-(Imidazol-4-yl)-2-oxopropyl phosphate <=> L-Histidinol phosphate. L-Histidinol phosphate + 2-Oxoglutarate <=> 3-(Imidazol-4-yl)-2-oxopropyl phosphate + L-Glutamate (R03243, EC 2.6.1.9). Catalysed by histidinol-phosphate aminotransferase: A361_12145, A361_19440.
8) L-Histidinol phosphate => L-Histidinol. L-Histidinol phosphate + H2O <=> L-Histidinol + Orthophosphate (R03013, EC 3.1.3.15). Catalysed by histidinol-phosphatase (PHP family): A361_19680, A361_22405.
9) L-Histidinol => L-Histidinal. L-Histidinol + NAD+ <=> L-Histidinal + NADH + H+ (R03012, EC 1.1.1.23). Catalysed by histidinol dehydrogenase: A361_24375.
10) L-Histidinal => L-Histidine. L-Histidinal + H2O + NAD+ <=> L-Histidine + NADH + H+ (R01163, EC 1.1.1.23). Catalysed by histidinol dehydrogenase: A361_24375.

Reaction sequence 2 (genes listed for only part of it)
1) L-Histidine => Urocanate. L-Histidine <=> Urocanate + Ammonia (R01168, EC 4.3.1.3). Catalysed by histidine ammonia-lyase: A361_05540, A361_27735.
2) Urocanate => 4-Imidazolone-5-propanoate. 4-Imidazolone-5-propanoate <=> Urocanate + H2O (R02914, EC 4.2.1.49). Catalysed by urocanate hydratase: A361_12955.
3) 4-Imidazolone-5-propanoate => N-Formimino-L-glutamate. 4-Imidazolone-5-propanoate + H2O <=> N-Formimino-L-glutamate (R02288, EC 3.5.2.7). Catalysed by imidazolonepropionase: A361_12950.
4) N-Formimino-L-glutamate => N-Formyl-L-glutamate. Reaction R02286. No gene is listed for this step.
5) N-Formyl-L-glutamate => L-Glutamate. Reaction R00525. No gene is listed for this step.
Alternative to steps 4-5: N-Formimino-L-glutamate => L-Glutamate. N-Formimino-L-glutamate + H2O <=> L-Glutamate + Formamide (R02285, EC 3.5.3.8). Catalysed by formiminoglutamase: A361_12945.

Further reactions
Imidazole-4-acetaldehyde => Imidazole-4-acetate. Imidazole-4-acetaldehyde + NAD+ + H2O <=> Imidazole-4-acetate + NADH + H+ (R04065, EC 1.2.1.3). Catalysed by aldehyde dehydrogenase (NAD+): A361_12885, A361_13545, A361_15210, A361_24305.

The pathway described above: Histidine metabolism - Cytobacillus oceanisediminis
KEGG pathway bon00340
Class: Metabolism > Amino acid metabolism

Modules complete in this genome
Histidine biosynthesis, PRPP => histidine (M00026)
Histidine degradation, histidine => N-formiminoglutamate => glutamate (M00045)
